Osmoregulated periplasmic glucan (OPG) biosynthesis in Pseudoxanthomonas suwonensis

Class: Glycan metabolism. Proteins placed by automatic annotation (unreviewed entries).

Other members. Genes: opgD (WQ53_08930, A0A0E3Z1X4)
